Organism: Oropetium thomaeum
Source: MapMan bin assignment (PLAZA 5.0)

Fatty acid biosynthesis (120):
Ot_Chr5_g15275, Ot_Chr4_gn34937, Ot_Chr2_gn33317, Ot_Chr3_gn33747, Ot_Chr3_g11712, Ot_Chr6_g22827, Ot_Chr2_g06034, Ot_Chr3_g12464, Ot_Chr2_g16033, Ot_Chr6_g23870, Ot_Chr1_g04096, Ot_Chr2_gn32101, Ot_Chr4_g00681, Ot_Chr3_gn33854, Ot_Chr10_g24118, Ot_Chr10_g21837, Ot_Chr2_gn32421, Ot_Chr4_g00279, Ot_Chr2_g17537, Ot_Chr1_g11240, Ot_Chr9_g02216, Ot_Chr2_gn32422, Ot_Chr1_g19893, Ot_Chr1_gn31174, Ot_Chr1_g20106,
Ot_Chr4_g19705, Ot_Chr4_g25128, Ot_Chr2_gn32624, Ot_Chr4_g19779, Ot_Chr9_g13955, Ot_Chr3_gn34453, Ot_Chr3_gn33940, Ot_Chr7_gn38235, Ot_Chr6_gn36734, Ot_Chr2_g22208, Ot_Chr3_gn33750, Ot_Chr1_gn30611, Ot_Chr9_g13909, Ot_Chr3_g22906, Ot_Chr1_gn31827, Ot_Chr3_g09030, Ot_Chr4_g07597, Ot_Chr3_g17935, Ot_Chr7_g10572, Ot_Un37_gn40856, Ot_Chr1_g21075, Ot_Chr4_g00164, Ot_Chr1_gn30890, Ot_Chr10_g18258, Ot_Chr1_gn31635,
Ot_Chr7_g04749, Ot_Chr1_g02905, Ot_Chr2_g10702, Ot_Chr4_g08353, Ot_Chr9_g02260, Ot_Chr2_g24252, Ot_Chr2_g27502, Ot_Chr1_g09577, Ot_Chr1_gn31092, Ot_Chr9_g13968, Ot_Chr5_g03813, Ot_Chr6_g01657, Ot_Chr5_g03849, Ot_Chr3_g19454, Ot_Chr4_g25884, Ot_Chr2_gn32419, Ot_Chr1_g11247, Ot_Chr4_g00533, Ot_Chr10_g24955, Ot_Chr7_gn38052, Ot_Chr4_g00992, Ot_Chr5_gn36365, Ot_Chr2_g17237, Ot_Chr3_g07127, Ot_Chr7_g23016,
Ot_Chr2_g06641, Ot_Chr4_g24581, Ot_Chr4_g07861, Ot_Chr6_g12303, Ot_Chr4_g01357, Ot_Chr3_g10065, Ot_Chr1_g18863, Ot_Chr1_gn30679, Ot_Chr4_g08225, Ot_Chr9_gn39310, Ot_Chr3_g12593, Ot_Chr4_g08090, Ot_Chr5_gn36347, Ot_Chr6_g08844, Ot_Chr1_g18492, Ot_Chr2_gn32420, Ot_Chr1_g11315, Ot_Chr6_g25668, Ot_Chr3_gn34004, Ot_Chr2_g17525, Ot_Chr2_gn32418, Ot_Chr9_gn39662, Ot_Chr1_g18866, Ot_Chr2_gn32454, Ot_Chr3_g25471,
Ot_Chr4_g01039, Ot_Chr2_g06000, Ot_Chr9_g14545, Ot_Chr5_gn35980, Ot_Chr3_gn34425, Ot_Chr3_g07125, Ot_Chr6_g20783, Ot_Chr2_g16031, Ot_Chr2_g10795, Ot_Chr3_gn34342, Ot_Chr5_g03375, Ot_Chr2_g16029, Ot_Chr6_g08830, Ot_Chr5_g03004, Ot_Chr3_g12987, Ot_Chr5_gn36521, Ot_Chr1_g04605, Ot_Chr6_g01848, Ot_Chr4_g23590, Ot_Chr9_gn39311

Glycerolipid biosynthesis (88):
Ot_Chr10_g21778, Ot_Chr10_g21855, Ot_Chr1_g02739, Ot_Chr1_g04450, Ot_Chr1_g09359, Ot_Chr1_g11390, Ot_Chr1_g14177, Ot_Chr1_g14234, Ot_Chr1_g18332, Ot_Chr1_g18947, Ot_Chr1_g19315, Ot_Chr1_g20039, Ot_Chr1_g20163, Ot_Chr1_g20174, Ot_Chr1_g21151, Ot_Chr1_g21226, Ot_Chr1_gn30685, Ot_Chr1_gn31482, Ot_Chr2_g05524, Ot_Chr2_g05749, Ot_Chr2_g05796, Ot_Chr2_g06149, Ot_Chr2_g06165, Ot_Chr2_g06654, Ot_Chr2_g10701,
Ot_Chr2_g16358, Ot_Chr2_g17484, Ot_Chr2_g17615, Ot_Chr2_g22104, Ot_Chr2_g23487, Ot_Chr2_gn32544, Ot_Chr2_gn33093, Ot_Chr2_gn33232, Ot_Chr3_g07321, Ot_Chr3_g09753, Ot_Chr3_g09917, Ot_Chr3_g10001, Ot_Chr3_g11510, Ot_Chr3_g11678, Ot_Chr3_g11857, Ot_Chr3_g12437, Ot_Chr3_g12572, Ot_Chr3_g12724, Ot_Chr3_g12829, Ot_Chr3_g18559, Ot_Chr3_g18575, Ot_Chr3_g19401, Ot_Chr3_g22878, Ot_Chr3_g22914, Ot_Chr3_g26321,
Ot_Chr3_g26342, Ot_Chr3_g27261, Ot_Chr3_gn33625, Ot_Chr3_gn34018, Ot_Chr3_gn34047, Ot_Chr3_gn34359, Ot_Chr3_gn34386, Ot_Chr3_gn34508, Ot_Chr4_g00949, Ot_Chr4_g00983, Ot_Chr4_g07483, Ot_Chr4_g24803, Ot_Chr4_g25131, Ot_Chr4_g25854, Ot_Chr4_g27128, Ot_Chr5_g03182, Ot_Chr5_g03464, Ot_Chr5_g03615, Ot_Chr5_g03669, Ot_Chr5_g03955, Ot_Chr5_g03986, Ot_Chr5_g03998, Ot_Chr5_g04896, Ot_Chr5_g05345, Ot_Chr5_g05458,
Ot_Chr5_g15462, Ot_Chr5_gn36125, Ot_Chr5_gn36254, Ot_Chr6_g01800, Ot_Chr6_g01818, Ot_Chr6_g02000, Ot_Chr7_g13527, Ot_Chr7_g26424, Ot_Chr9_g13956, Ot_Chr9_g23180, Ot_Chr9_g23253, Ot_Chr9_gn39410, Ot_Chr9_gn39755

Galactolipid and sulfolipid biosynthesis (13):
Ot_Chr2_gn33066, Ot_Chr1_g04541, Ot_Chr3_g07092, Ot_Chr9_gn39647, Ot_Chr5_g04829, Ot_Chr6_g08642, Ot_Chr4_g00502, Ot_Chr4_g00821, Ot_Chr5_g04868, Ot_Chr1_g11380, Ot_Chr6_gn37298, Ot_Chr5_g05222, Ot_Chr4_gn35121

Sphingolipid biosynthesis (34):
Ot_Chr2_gn33102, Ot_Chr2_gn33132, Ot_Chr4_g08174, Ot_Chr6_g12184, Ot_Chr6_g12246, Ot_Chr7_g13204, Ot_Chr5_g03690, Ot_Chr3_g13132, Ot_Chr4_gn35475, Ot_Chr1_g02578, Ot_Chr7_g10487, Ot_Chr10_gn30036, Ot_Chr3_g09851, Ot_Chr2_g15890, Ot_Chr7_g13202, Ot_Chr2_gn33300, Ot_Chr3_g11721, Ot_Chr7_gn38207, Ot_Chr4_g07764, Ot_Chr1_g21622, Ot_Chr4_g00716, Ot_Chr1_g19330, Ot_Chr1_g04197, Ot_Chr6_g01410, Ot_Chr4_g07921,
Ot_Chr5_gn36068, Ot_Chr4_g00783, Ot_Chr6_g12114, Ot_Chr2_g16318, Ot_Chr4_g07783, Ot_Chr1_g21159, Ot_Chr3_g12794, Ot_Chr9_g23373, Ot_Chr1_g21254

Phytosterol biosynthesis (34):
Ot_Chr10_g26001, Ot_Chr1_g11126, Ot_Chr1_g11156, Ot_Chr1_g19971, Ot_Chr1_g22019, Ot_Chr1_gn30530, Ot_Chr1_gn30560, Ot_Chr1_gn30649, Ot_Chr1_gn31730, Ot_Chr2_g06691, Ot_Chr2_gn32159, Ot_Chr3_g07047, Ot_Chr3_g09610, Ot_Chr3_g12904, Ot_Chr3_g23966, Ot_Chr3_gn34073, Ot_Chr4_g08270, Ot_Chr4_g19784, Ot_Chr4_g19785, Ot_Chr4_g21315, Ot_Chr6_g22711, Ot_Chr6_g22811, Ot_Chr6_g26312, Ot_Chr6_gn36680, Ot_Chr6_gn37207,
Ot_Chr7_g04784, Ot_Chr7_g09544, Ot_Chr7_g24357, Ot_Chr9_g02463, Ot_Chr9_g20387, Ot_Un139_gn40199, Ot_Un1_g16456, Ot_Un49_g27596, Ot_Un49_gn40968

A biosynthesis (7):
Ot_Chr2_g16049, Ot_Chr4_gn35177, Ot_Chr7_g21932, Ot_Chr3_g12529, Ot_Chr3_g12848, Ot_Chr2_gn32158, Ot_Chr3_g26344

Degradation (124):
Ot_Chr10_g17063, Ot_Chr10_g18225, Ot_Chr10_g26109, Ot_Chr10_gn30216, Ot_Chr10_gn30286, Ot_Chr1_g04322, Ot_Chr1_g04655, Ot_Chr1_g09440, Ot_Chr1_g18985, Ot_Chr1_g19125, Ot_Chr1_g19892, Ot_Chr1_g21269, Ot_Chr1_g26397, Ot_Chr1_gn30647, Ot_Chr1_gn30927, Ot_Chr2_g05654, Ot_Chr2_g06237, Ot_Chr2_g06241, Ot_Chr2_g06245, Ot_Chr2_g06256, Ot_Chr2_g06489, Ot_Chr2_g06500, Ot_Chr2_g06800, Ot_Chr2_g10831, Ot_Chr2_g10976,
Ot_Chr2_g15825, Ot_Chr2_g17167, Ot_Chr2_g17498, Ot_Chr2_g23411, Ot_Chr2_gn32339, Ot_Chr2_gn32412, Ot_Chr2_gn32732, Ot_Chr2_gn32845, Ot_Chr2_gn33232, Ot_Chr3_g06832, Ot_Chr3_g07178, Ot_Chr3_g07247, Ot_Chr3_g09742, Ot_Chr3_g09793, Ot_Chr3_g09917, Ot_Chr3_g09976, Ot_Chr3_g09992, Ot_Chr3_g11549, Ot_Chr3_g11769, Ot_Chr3_g11771, Ot_Chr3_g12595, Ot_Chr3_g12723, Ot_Chr3_g13086, Ot_Chr3_g13098, Ot_Chr3_g17914,
Ot_Chr3_g17938, Ot_Chr3_g18814, Ot_Chr3_g19496, Ot_Chr3_g19523, Ot_Chr3_g22866, Ot_Chr3_g25762, Ot_Chr3_gn33716, Ot_Chr3_gn33848, Ot_Chr3_gn33857, Ot_Chr3_gn34359, Ot_Chr4_g00730, Ot_Chr4_g00762, Ot_Chr4_g01088, Ot_Chr4_g07722, Ot_Chr4_g07777, Ot_Chr4_g08053, Ot_Chr4_g08108, Ot_Chr4_g08379, Ot_Chr4_g19740, Ot_Chr4_g22676, Ot_Chr4_g23563, Ot_Chr4_g27667, Ot_Chr4_gn34827, Ot_Chr4_gn34914, Ot_Chr4_gn35050,
Ot_Chr4_gn35350, Ot_Chr5_g03042, Ot_Chr5_g03090, Ot_Chr5_g03634, Ot_Chr5_g03819, Ot_Chr5_g03820, Ot_Chr5_g05202, Ot_Chr5_g05326, Ot_Chr5_g15321, Ot_Chr5_gn35944, Ot_Chr5_gn35948, Ot_Chr5_gn36125, Ot_Chr6_g01681, Ot_Chr6_g01875, Ot_Chr6_g01929, Ot_Chr6_g09011, Ot_Chr6_g11945, Ot_Chr6_g12315, Ot_Chr6_g23845, Ot_Chr6_g26294, Ot_Chr6_gn36951, Ot_Chr6_gn37046, Ot_Chr6_gn37227, Ot_Chr7_g10223, Ot_Chr7_g13492,
Ot_Chr7_g13515, Ot_Chr7_g16525, Ot_Chr7_g16548, Ot_Chr7_g22526, Ot_Chr7_g24477, Ot_Chr7_gn37943, Ot_Chr7_gn38224, Ot_Chr9_g13705, Ot_Chr9_g13708, Ot_Chr9_g13895, Ot_Chr9_g13907, Ot_Chr9_g14053, Ot_Chr9_g14706, Ot_Chr9_g23353, Ot_Chr9_g23664, Ot_Chr9_gn39384, Ot_Chr9_gn39385, Ot_Chr9_gn39386, Ot_Chr9_gn39387, Ot_Chr9_gn39420, Ot_Un198_gn40747, Ot_Un210_g02979, Ot_Un23_g27459, Ot_Un62_gn41068

Trafficking (36):
Ot_Chr6_g01910, Ot_Chr6_g12314, Ot_Chr2_g06391, Ot_Chr9_g02377, Ot_Chr4_g00855, Ot_Chr5_g15199, Ot_Chr4_g01200, Ot_Chr6_gn37329, Ot_Chr3_g10037, Ot_Chr4_g01246, Ot_Chr2_g06531, Ot_Chr2_g17607, Ot_Chr3_g09761, Ot_Chr2_g15660, Ot_Chr2_g06371, Ot_Chr2_g16144, Ot_Chr5_gn36265, Ot_Chr4_g26843, Ot_Chr3_g10083, Ot_Chr6_g01579, Ot_Chr3_g18024, Ot_Chr4_gn35348, Ot_Chr1_g20946, Ot_Chr9_gn39274, Ot_Chr1_gn31347,
Ot_Chr3_g18710, Ot_Chr1_g20990, Ot_Chr7_g13481, Ot_Chr6_g22748, Ot_Chr5_g03639, Ot_Chr10_gn30258, Ot_Chr2_gn32682, Ot_Chr2_g23443, Ot_Chr7_g16687, Ot_Chr4_g07786, Ot_Chr1_g11119

Droplet-associated activities (24):
Ot_Chr10_gn30179, Ot_Chr1_g11267, Ot_Chr1_gn31461, Ot_Chr2_g06557, Ot_Chr2_g15991, Ot_Chr2_g15993, Ot_Chr2_gn32468, Ot_Chr2_gn33286, Ot_Chr2_gn33335, Ot_Chr3_g11808, Ot_Chr3_g12501, Ot_Chr3_gn34448, Ot_Chr4_g00540, Ot_Chr4_g21272, Ot_Chr4_g24554, Ot_Chr4_g25859, Ot_Chr4_gn35179, Ot_Chr5_g02955, Ot_Chr6_g08783, Ot_Chr6_g08786, Ot_Chr6_g12086, Ot_Chr6_g12282, Ot_Chr7_gn38212, Ot_Chr9_g02288

MapMan bin: Lipid metabolism
Identifier: 5
Child terms with annotated genes: Lipid metabolism > fatty acid biosynthesis (120); Lipid metabolism > glycerolipid biosynthesis (88); Lipid metabolism > galactolipid and sulfolipid biosynthesis (13); Lipid metabolism > sphingolipid biosynthesis (34); Lipid metabolism > phytosterol biosynthesis (34); Lipid metabolism > lipid A biosynthesis (7); Lipid metabolism > lipid degradation (124); Lipid metabolism > lipid trafficking (36); Lipid metabolism > lipid droplet-associated activities (24)
